EMBL GEMs Clostridium argentinense 89G: Murein Recycling
Organism: Clostridium argentinense 89G
13 reactions and 16 genes.
The model file names no subsystems; reactions are grouped by the subsystem or pathway that their identifiers have in BiGG, VMH, KEGG or MetaCyc, so a group may be only a fragment of its pathway.

1. D-alanine-D-alanine dipeptidase (ALAALAD), EC 3.4.13.22
   D-Alanyl-D-alanine + H2O -> 2 D-Alanine  (cytosol)
   Genes: WP_039635346.1

2. Murein D,D-endopeptidase (murein4px4p) (periplasm) (MDDEP1pp)
   H2O + Two disacharide linked murein units, tetrapeptide corsslinked tetrapeptide (A2pm->D-ala) (middle of chain) -> Two linked disacharide tetrapeptide murein units (uncrosslinked, middle of chain)  (periplasm)

3. Murein lytic transglycosylase (murein4p4p) (periplasm) (MLTGY1pp)
   Two linked disacharide tetrapeptide murein units (uncrosslinked, middle of chain) -> 2 N-Acetyl-D-glucosamine(anhydrous)N-Acetylmuramyl-tetrapeptide  (periplasm)
   Genes: WP_039630469.1 or WP_080619100.1

4. N-Acetyl-D-glucosamine(anhydrous)N-Acetylmuramyl-tetrapeptide amidase (periplasm) (AGM4PApp)
   N-Acetyl-D-glucosamine(anhydrous)N-Acetylmuramyl-tetrapeptide + H2O -> L-alanine-D-glutamate-meso-2,6-diaminoheptanedioate-D-alanine + N-Acetyl-D-glucosamine(anhydrous)N-Acetylmuramic acid  (periplasm)
   Genes: WP_052268305.1

5. Tetrapeptide (LalaDgluMdapDala) transport via ABC system (periplasm) (4PEPTabcpp)
   ATP [cytosol] + H2O [cytosol] + L-alanine-D-glutamate-meso-2,6-diaminoheptanedioate-D-alanine [periplasm] -> L-alanine-D-glutamate-meso-2,6-diaminoheptanedioate-D-alanine [cytosol] + ADP [cytosol] + H+ [cytosol] + Phosphate [cytosol]

6. Tetrapeptide L,D-carboxypeptidase (4PCP)
   L-alanine-D-glutamate-meso-2,6-diaminoheptanedioate-D-alanine + H2O -> L-alanine-D-glutamate-meso-2,6-diaminoheptanedioate + D-Alanine  (cytosol)
   Genes: WP_039630268.1

7. L-alanyl-gamma-D-glutamyl-meso-diaminopimelate hydrolase (LADGMDH)
   L-alanine-D-glutamate-meso-2,6-diaminoheptanedioate + H2O -> Meso-2,6-Diaminoheptanedioate + L-alanine-D-glutamate  (cytosol)
   Genes: WP_052268080.1

8. L-alanyl-gamma-glutamate epimerase (ALAGLUE), EC 5.1.1.20
   L-alanine-D-glutamate <-> L-alanine-L-glutamate  (cytosol)

9. L-alanyl-gamma-L-glutamate peptidase (LALGP), EC 3.4.13.18
   L-alanine-L-glutamate + H2O -> L-Alanine + L-Glutamate  (cytosol)
   Genes: WP_039635456.1

10. Murein L,D-endopeptidase (murein5px3p) (periplasm) (MLDEP2pp)
   H2O + Two disacharide linked murein units, pentapeptide corsslinked tripeptide (A2pm->A2pm) (middle of chain) -> Two linked disacharide pentapeptide and tripeptide murein units (uncrosslinked, middle of chain)  (periplasm)
   Genes: WP_039637394.1 or WP_052268012.1 or WP_052268168.1

11. Murein lytic transglycosylase (murein4p3p) (periplasm) (MLTGY2pp)
   Two linked disacharide tetrapeptide and tripeptide murein units (uncrosslinked, middle of chain) -> N-Acetyl-D-glucosamine(anhydrous)N-Acetylmuramyl-tripeptide + N-Acetyl-D-glucosamine(anhydrous)N-Acetylmuramyl-tetrapeptide  (periplasm)
   Genes: WP_039630469.1 or WP_080619100.1

12. N-Acetyl-D-glucosamine(anhydrous)N-Acetylmuramyl-tripeptide amidase (periplasm) (AGM3PApp)
   N-Acetyl-D-glucosamine(anhydrous)N-Acetylmuramyl-tripeptide + H2O -> L-alanine-D-glutamate-meso-2,6-diaminoheptanedioate + N-Acetyl-D-glucosamine(anhydrous)N-Acetylmuramic acid  (periplasm)
   Genes: WP_052268305.1

13. Tripeptide (LalaDgluMdap) transport via ABC system (periplasm) (3PEPTabcpp)
   ATP [cytosol] + H2O [cytosol] + L-alanine-D-glutamate-meso-2,6-diaminoheptanedioate [periplasm] -> L-alanine-D-glutamate-meso-2,6-diaminoheptanedioate [cytosol] + ADP [cytosol] + H+ [cytosol] + Phosphate [cytosol]
   Genes: (WP_039634109.1 and WP_039636300.1 and WP_039637233.1 and WP_039637239.1 and WP_052268225.1) or (WP_039634109.1 and WP_039636300.1 and WP_039637233.1 and WP_052268225.1 and WP_052268282.1)

Genes: WP_039634109.1, WP_039636300.1, WP_039637233.1, WP_039637239.1, WP_052268225.1, WP_052268282.1, WP_039630268.1, WP_052268305.1, WP_039635346.1, WP_052268080.1, WP_039635456.1, WP_039637394.1, WP_052268012.1, WP_052268168.1, WP_039630469.1, WP_080619100.1